Hydrogen sulfide biosynthesis in Acinetobacter amyesii

Class: Sulfur metabolism. Proteins placed by automatic annotation (unreviewed entries).

Sub-pathway: sulfite from sulfate
Step 1 of 3: sulfate adenylyltransferase (EC 2.7.7.4). Genes: cysD (B1202_07190, A0A1T1H0N1), cysN (B1202_07185, A0A1T1H0S1)
  sulfate + ATP + H(+) = adenosine 5'-phosphosulfate + diphosphate [RHEA:18133]
